Malonyl-CoA biosynthesis in Jannaschia pohangensis

Class: Lipid metabolism. Proteins placed by automatic annotation (unreviewed entries).

Sub-pathway: malonyl-CoA from acetyl-CoA
Step 1 of 1: biotin carboxylase (EC 6.3.4.14). Genes: SAMN04488095_1308 (A0A1I3JFN3)
  N(6)-biotinyl-L-lysyl-[protein] + hydrogencarbonate + ATP = N(6)-carboxybiotinyl-L-lysyl-[protein] + ADP + phosphate + H(+) [RHEA:13501]
Step 1 of 1: acetyl-CoA carboxytransferase (EC 2.1.3.15). Genes: accA (SAMN04488095_1710, A0A1I3M2C8), accD (SAMN04488095_3614, A0A1I3U241)
  N(6)-carboxybiotinyl-L-lysyl-[protein] + acetyl-CoA = N(6)-biotinyl-L-lysyl-[protein] + malonyl-CoA [RHEA:54728]
